One CAZy family.
Mechanism: Retaining e
Clan: GH-B
3D Structure Status: β-jelly roll
Catalytic Nucleophile/Base: Glu (experimental)
Catalytic Proton Donor: Glu (experimental)

Activities (name, then the residues and bonds around the reacting bond, then the reactant):
EC 3.2.1.151: xyloglucan endo-b-1,4-glucosidase (aDXylp-1,6)bDGlcp 1,4 bDGlcp 1,4 (aDXylp-1,6)bDGlcp 1,4 (aDXylp-1,6)bDGlcp H2O
EC 2.4.1.207: xyloglucan:xyloglucosyl transferase [(aDXylp-1,6)bDGlcp 1,4 (aDXylp-1,6)bDGlcp 1,X alcohol e-1,4-(aDXylp-1,6)bDGlcp
Characterized enzymes:
xyloglucan endotransferase 5 (Xet), EC 2.4.1.207 - Actinidia deliciosa; GenBank AAC09388.1; UniProt C0IRG4, Q38696
At4g25820 (xyloglucan endotransferase XTR9) (AtXth14), EC 2.4.1.207 - Arabidopsis thaliana; GenBank CAB39603.1; UniProt A0A178UTG4, Q9ZSU4
xyloglucanase (XTH32;At2g36870) (AtXth32), EC 3.2.1.151 - Arabidopsis thaliana; GenBank AAD31572.1; UniProt A0A0B4UL26, A0A178VWG1, F4IP22, Q9SJL9
xyloglucanase (XTH31;At3g44990) (AtXth31), EC 3.2.1.151 - Arabidopsis thaliana; GenBank AAL07012.1; UniProt P93046
At2g06850 (xyloglucan endotransferase EXGT-A1) (AtXth4), EC 2.4.1.207 - Arabidopsis thaliana; GenBank AAC98464.1; UniProt A0A178VUP5, A0A1P8B288, B9DI24, Q39099
xyloglucan endotransferase (Xth22;Tch4;At5g57560) (AtXth22), EC 2.4.1.207 - Arabidopsis thaliana; GenBank AAA92363.1; UniProt A0A178UQX4, Q38857
At4g14130 (xyloglucan endotransferase XTR7; XTH15)) (AtXth15), EC 2.4.1.207 - Arabidopsis thaliana; GenBank AAB18368.1; UniProt A0A178UV66, Q38911, Q5M726
xyloglucan endotransglycosylase (Meri-5; At4g30270) (AtXth24), EC 2.4.1.207 - Arabidopsis thaliana; GenBank AAK59660.1; UniProt A0A384LKB4, P24806, P24806, Q0WLB0
xyloglucan endotransglycosylase 16A (XET16A), EC 2.4.1.207 - Brassica oleracea var. botrytis; GenBank AAO00727.1; UniProt Q6YDN9
xyloglucan xyloglucosyltransferase 8 (Xet8;HvXET8;HvXTH8), EC 2.4.1.207 - Hordeum vulgare; GenBank ACS13756.1; UniProt C5IG71
xyloglucan xyloglucosyltransferase 6 (Xet6;HvXET6;HvXTH6), EC 2.4.1.207 - Hordeum vulgare; GenBank ABY79073.1; UniProt B1P1S7
xyloglucan: xyloglucosyltransferase 3 (Xet3;HvXeA;HvXET3;HvXTH3), EC 2.4.1.207 - Hordeum vulgare subsp. vulgare; GenBank BAJ89557.1; UniProt F2D386, P93671
xyloglucan: xyloglucosyltransferase 4 (Xet4;HvXET4;HvXeB;HvXTH4), EC 2.4.1.207 - Hordeum vulgare subsp. vulgare; GenBank CAA63663.1; UniProt F2DUU5, P93672
NtXET-1, EC 2.4.1.207 - Nicotiana tabacum; GenBank BAA13163.1; UniProt P93349
xyloglucan endotransglycosylase 16A (PttXET16-34;XTH16-34) (Xet16A), EC 2.4.1.207 - Populus tremula x Populus tremuloides; GenBank AAN87142.1; UniProt Q8GZD5; PDB 1UMZ, 1UN1
xyloglucan endotransglycosylase (XTH1), EC 2.4.1.207 - Selaginella kraussiana; GenBank AAT84462.1; UniProt Q1XD17
xyloglucan endotransferase (Xet-B2), EC 2.4.1.207 - Solanum lycopersicum; GenBank CAA58002.1; UniProt Q43528
xyloglucanase (NXG1;NXET) (formerly xyloglucan endotransferase 1), EC 3.2.1.151 - Tropaeolum majus; GenBank CAA48324.1; UniProt Q07524; PDB 2UWA, 2UWB, 2UWC, 2VH9

This is Glycoside Hydrolase family GH16_20.